A KEGG organism pathway
Organism: Staphylococcus nepalensis (Prokaryotes > Bacteria > Bacilli > Staphylococcus)
The steps and any description are KEGG's general ones. This genome's genes are matched to them by orthology.

Reaction sequence 1:
(1) Acetyl-CoA <=> Acetyl phosphate. Acetyl-CoA + Orthophosphate <=> CoA + Acetyl phosphate (R00230, EC 2.3.1.8). Catalysed by phosphate acetyltransferase: BJD96_11940.
(2) Acetyl phosphate <=> Acetate. ATP + Acetate <=> ADP + Acetyl phosphate (R00315, EC 2.7.2.1). Catalysed by acetate kinase: BJD96_05830.

Reaction sequence 2 (genes listed for only part of it):
(1) Acetyl-CoA => Pyruvate. 2 Reduced ferredoxin + Acetyl-CoA + CO2 + 2 H+ <=> 2 Oxidized ferredoxin + Pyruvate + CoA (R01196, EC 1.2.7.11). Catalysed by 2-oxoglutarate/2-oxoacid ferredoxin oxidoreductase subunit alpha: BJD96_08205.
(2) Pyruvate => Phosphoenolpyruvate. Reaction R00199 or R00206. No gene is listed for this step.
(3) Phosphoenolpyruvate => Oxaloacetate. Reaction R00345. No gene is listed for this step.
  Alternative to steps 2-3: Pyruvate => Oxaloacetate. ATP + Pyruvate + HCO3- <=> ADP + Orthophosphate + Oxaloacetate (R00344, EC 6.4.1.1). Catalysed by pyruvate carboxylase: BJD96_09365.
(4) Oxaloacetate => (S)-Malate. (S)-Malate + NAD+ <=> Oxaloacetate + NADH + H+ (R00342, EC 1.1.1.37). Catalysed by malate dehydrogenase: BJD96_11405.
(5) (S)-Malate <=> Fumarate. (S)-Malate <=> Fumarate + H2O (R01082, EC 4.2.1.2). Catalysed by fumarate hydratase, class II: BJD96_05255.
(6) Fumarate <=> Succinate. Quinone + Succinate <=> Hydroquinone + Fumarate (R02164, EC 1.3.5.1). Catalysed by succinate dehydrogenase flavoprotein subunit: BJD96_09230; succinate dehydrogenase iron-sulfur subunit: BJD96_09225; succinate dehydrogenase cytochrome b subunit: BJD96_09235.
(7) Succinate => Succinyl-CoA. ATP + Succinate + CoA <=> ADP + Orthophosphate + Succinyl-CoA (R00405, EC 6.2.1.5). Catalysed by succinyl-CoA synthetase alpha subunit: BJD96_08420; succinyl-CoA synthetase beta subunit: BJD96_08425.
(8) Succinyl-CoA => 2-Oxoglutarate. 2 Reduced ferredoxin + Succinyl-CoA + CO2 + 2 H+ <=> 2 Oxidized ferredoxin + 2-Oxoglutarate + CoA (R01197, EC 1.2.7.11, 1.2.7.3). Catalysed by 2-oxoglutarate/2-oxoacid ferredoxin oxidoreductase subunit alpha: BJD96_08205.
(9) 2-Oxoglutarate => Isocitrate. Isocitrate + NADP+ <=> 2-Oxoglutarate + CO2 + NADPH + H+ (R00267, EC 1.1.1.42). Catalysed by isocitrate dehydrogenase: BJD96_05920.
(10) Isocitrate => cis-Aconitate. Isocitrate <=> cis-Aconitate + H2O (R01900, EC 4.2.1.3). Catalysed by aconitate hydratase A / 2-methylisocitrate dehydratase: BJD96_07605.
(11) cis-Aconitate => Citrate. Citrate <=> cis-Aconitate + H2O (R01325, EC 4.2.1.3). Catalysed by aconitate hydratase A / 2-methylisocitrate dehydratase: BJD96_07605.
(12) Citrate => (3S)-Citryl-CoA. Reaction R01322. No gene is listed for this step.
(13) (3S)-Citryl-CoA => Oxaloacetate + Acetyl-CoA. Reaction R00354. No gene is listed for this step.

Further reactions:
  Acetyl-CoA => Malonyl-CoA. ATP + Acetyl-CoA + HCO3- <=> ADP + Orthophosphate + Malonyl-CoA (R00742, EC 6.4.1.2). Catalysed by acetyl-CoA carboxylase, biotin carboxylase subunit: BJD96_06340, BJD96_06715; acetyl-CoA carboxylase carboxyl transferase subunit alpha: BJD96_05895; acetyl-CoA carboxylase carboxyl transferase subunit beta: BJD96_05890; acetyl-CoA carboxylase biotin carboxyl carrier protein: BJD96_06335, BJD96_06710.
  Acetoacetyl-CoA => Acetyl-CoA. 2 Acetyl-CoA <=> CoA + Acetoacetyl-CoA (R00238, EC 2.3.1.9). Catalysed by acetyl-CoA C-acetyltransferase: BJD96_02060, BJD96_12020.
  Formate + Tetrahydrofolate => 10-Formyltetrahydrofolate. Tetrahydrofolate + Formate + ATP <=> ADP + Orthophosphate + 10-Formyltetrahydrofolate (R00943, EC 6.3.4.3). Catalysed by formate--tetrahydrofolate ligase: BJD96_05720.
  10-Formyltetrahydrofolate => 5,10-Methenyltetrahydrofolate. 5,10-Methenyltetrahydrofolate + H2O <=> 10-Formyltetrahydrofolate + H+ (R01655, EC 3.5.4.9). Catalysed by methylenetetrahydrofolate dehydrogenase (NADP+) / methenyltetrahydrofolate cyclohydrolase: BJD96_09605.
  5,10-Methenyltetrahydrofolate => 5,10-Methylenetetrahydrofolate. 5,10-Methylenetetrahydrofolate + NADP+ <=> 5,10-Methenyltetrahydrofolate + NADPH (R01220, EC 1.5.1.5). Catalysed by methylenetetrahydrofolate dehydrogenase (NADP+) / methenyltetrahydrofolate cyclohydrolase: BJD96_09605.
  Acetate => Acetyl-CoA. ATP + Acetate + CoA <=> AMP + Diphosphate + Acetyl-CoA (R00235, EC 6.2.1.1). Catalysed by acetyl-CoA synthetase: BJD96_05715, BJD96_13280.

The pathway described above: Carbon fixation pathways in prokaryotes - Staphylococcus nepalensis
KEGG pathway snl00720
Class: Metabolism > Energy metabolism

Modules complete in this genome:
  Phosphate acetyltransferase-acetate kinase pathway, acetyl-CoA => acetate (M00579)
